EMBL GEMs Methylosarcina fibrata AML C10: Vitamins and Cofactor Biosynthesis
Organism: Methylosarcina fibrata AML C10
5 reactions and 3 genes.
The model file names no subsystems; reactions are grouped by the subsystem or pathway that their identifiers have in BiGG, VMH, KEGG or MetaCyc, so a group may be only a fragment of its pathway.

1. Hydroxymethylpyrimidine kinase (CTP) (HMPK2)
   4-Amino-5-hydroxymethyl-2-methylpyrimidine + CTP => 4-Amino-2-methyl-5-phosphomethylpyrimidine + CDP + H+  (cytosol)
   Genes: WP_020565866.1

2. Hydroxymethylpyrimidine kinase (UTP) (HMPK3)
   4-Amino-5-hydroxymethyl-2-methylpyrimidine + UTP => 4-Amino-2-methyl-5-phosphomethylpyrimidine + H+ + UDP  (cytosol)
   Genes: WP_020565866.1

3. Hydroxymethylpyrimidine kinase (GTP) (HMPK4)
   4-Amino-5-hydroxymethyl-2-methylpyrimidine + GTP => 4-Amino-2-methyl-5-phosphomethylpyrimidine + GDP + H+  (cytosol)
   Genes: WP_020565866.1

4. 2C-methyl-D-erythritol 2,4 cyclodiphosphate dehydratase (MECDPDH4)
   2-C-methyl-D-erythritol 2,4-cyclodiphosphate + H+ + Ferredoxin (reduced form 4:2) => 1-hydroxy-2-methyl-2-(E)-butenyl 4-diphosphate + H2O + Ferredoxin (oxidized form 4:2)  (cytosol)
   Genes: WP_020564376.1

5. Phosphopantothenate-cysteine ligase (PPNCL), EC 6.3.2.5
   D-4'-Phosphopantothenate + CTP + L-Cysteine => N-((R)-4-Phosphopantothenoyl)-L-cysteine + CDP + H+ + Phosphate  (cytosol)
   Genes: WP_020564763.1

Genes: WP_020565866.1, WP_020564376.1, WP_020564763.1